Cell Envelope Biosynthesis in Rickettsia australis str Cutlack
Subsystem of EMBL GEMs Rickettsia australis str Cutlack, a genome-scale metabolic model of Rickettsia australis str Cutlack. It holds 109 reactions and 25 genes.
The model file names no subsystems; reactions are grouped by the subsystem or pathway that their identifiers have in BiGG, VMH, KEGG or MetaCyc, so a group may be only a fragment of its pathway.

1. 3-oxoacyl-[acyl-carrier-protein] reductase (n-C4:0) (3OAR40), EC 1.1.1.100
   Acetoacetyl-ACP + H+ + NADPH <-> (3R)-3-Hydroxyacyl-[acyl-carrier protein] + NADP+  (cytosol)
   Genes: WP_014412055.1 or WP_014412311.1

2. 3-hydroxyacyl-[acyl-carrier-protein] dehydratase (n-C4:0) (3HAD40), EC 4.2.1.58
   (3R)-3-Hydroxyacyl-[acyl-carrier protein] -> But-2-enoyl-[acyl-carrier protein] + H2O  (cytosol)
   Genes: WP_014412135.1

3. Enoyl-[acyl-carrier-protein] reductase (NADH) (n-C4:0) (EAR40x), EC 2.3.1.-
   But-2-enoyl-[acyl-carrier protein] + H+ + NADH -> Butyryl-ACP (n-C4:0ACP) + NAD+  (cytosol)
   Genes: WP_014412879.1

4. 3-oxoacyl-[acyl-carrier-protein] synthase (n-C6:0) (3OAS60), EC 2.3.1.86
   Butyryl-ACP (n-C4:0ACP) + H+ + Malonyl-[acyl-carrier protein] -> 3-Oxohexanoyl-[acyl-carrier protein] + Acyl carrier protein + CO2  (cytosol)
   Genes: WP_014412299.1 or WP_014412310.1

5. 3-oxoacyl-[acyl-carrier-protein] reductase (n-C6:0) (3OAR60), EC 2.3.1.86
   3-Oxohexanoyl-[acyl-carrier protein] + H+ + NADPH <-> (R)-3-Hydroxyhexanoyl-[acyl-carrier protein] + NADP+  (cytosol)
   Genes: WP_014412055.1 or WP_014412311.1

6. 3-hydroxyacyl-[acyl-carrier-protein] dehydratase (n-C6:0) (3HAD60), EC 4.2.1.59
   (R)-3-Hydroxyhexanoyl-[acyl-carrier protein] -> H2O + Trans-Hex-2-enoyl-[acyl-carrier protein]  (cytosol)
   Genes: WP_014412135.1

7. Enoyl-[acyl-carrier-protein] reductase (NADH) (n-C6:0) (EAR60x), EC 2.3.1.-
   H+ + NADH + Trans-Hex-2-enoyl-[acyl-carrier protein] -> Hexanoyl-ACP (n-C6:0ACP) + NAD+  (cytosol)
   Genes: WP_014412879.1

8. 3-oxoacyl-[acyl-carrier-protein] synthase (n-C8:0) (3OAS80), EC 2.3.1.86
   H+ + Hexanoyl-ACP (n-C6:0ACP) + Malonyl-[acyl-carrier protein] -> 3-Oxooctanoyl-[acyl-carrier protein] + Acyl carrier protein + CO2  (cytosol)
   Genes: WP_014412299.1 or WP_014412310.1

9. 3-oxoacyl-[acyl-carrier-protein] reductase (n-C8:0) (3OAR80), EC 2.3.1.86
   3-Oxooctanoyl-[acyl-carrier protein] + H+ + NADPH <-> (R)-3-Hydroxyoctanoyl-[acyl-carrier protein] + NADP+  (cytosol)
   Genes: WP_014412055.1 or WP_014412311.1

10. 3-hydroxyacyl-[acyl-carrier-protein] dehydratase (n-C8:0) (3HAD80), EC 4.2.1.59
   (R)-3-Hydroxyoctanoyl-[acyl-carrier protein] -> H2O + Trans-Oct-2-enoyl-[acyl-carrier protein]  (cytosol)
   Genes: WP_014412135.1

11. Enoyl-[acyl-carrier-protein] reductase (NADH) (n-C8:0) (EAR80x), EC 2.3.1.-
   H+ + NADH + Trans-Oct-2-enoyl-[acyl-carrier protein] -> NAD+ + Octanoyl-ACP (n-C8:0ACP)  (cytosol)
   Genes: WP_014412879.1

12. 3-oxoacyl-[acyl-carrier-protein] synthase (n-C10:0) (3OAS100), EC 2.3.1.86
   H+ + Malonyl-[acyl-carrier protein] + Octanoyl-ACP (n-C8:0ACP) -> 3-Oxodecanoyl-[acyl-carrier protein] + Acyl carrier protein + CO2  (cytosol)
   Genes: WP_014412299.1 or WP_014412310.1

13. 3-oxoacyl-[acyl-carrier-protein] reductase (n-C10:0) (3OAR100), EC 2.3.1.86
   3-Oxodecanoyl-[acyl-carrier protein] + H+ + NADPH <-> (R)-3-Hydroxydecanoyl-[acyl-carrier protein] + NADP+  (cytosol)
   Genes: WP_014412055.1 or WP_014412311.1

14. 3-hydroxyacyl-[acyl-carrier-protein] dehydratase (n-C10:0) (3HAD100), EC 4.2.1.59
   (R)-3-Hydroxydecanoyl-[acyl-carrier protein] -> H2O + Trans-Dec-2-enoyl-[acyl-carrier protein]  (cytosol)
   Genes: WP_014412135.1

15. Enoyl-[acyl-carrier-protein] reductase (NADH) (n-C10:0) (EAR100x), EC 2.3.1.-
   H+ + NADH + Trans-Dec-2-enoyl-[acyl-carrier protein] -> Decanoyl-ACP (n-C10:0ACP) + NAD+  (cytosol)
   Genes: WP_014412879.1

16. 3-oxoacyl-[acyl-carrier-protein] synthase (n-C12:0) (3OAS120), EC 2.3.1.86
   Decanoyl-ACP (n-C10:0ACP) + H+ + Malonyl-[acyl-carrier protein] -> 3-Oxododecanoyl-[acyl-carrier protein] + Acyl carrier protein + CO2  (cytosol)
   Genes: WP_014412299.1 or WP_014412310.1

17. 3-oxoacyl-[acyl-carrier-protein] reductase (n-C12:0) (3OAR120), EC 2.3.1.86
   3-Oxododecanoyl-[acyl-carrier protein] + H+ + NADPH <-> (R)-3-Hydroxydodecanoyl-[acyl-carrier protein] + NADP+  (cytosol)
   Genes: WP_014412055.1 or WP_014412311.1

18. 3-hydroxyacyl-[acyl-carrier-protein] dehydratase (n-C12:0) (3HAD120), EC 4.2.1.59
   (R)-3-Hydroxydodecanoyl-[acyl-carrier protein] -> H2O + Trans-Dodec-2-enoyl-[acyl-carrier protein]  (cytosol)
   Genes: WP_014412135.1

19. Enoyl-[acyl-carrier-protein] reductase (NADH) (n-C12:0) (EAR120x), EC 2.3.1.-
   H+ + NADH + Trans-Dodec-2-enoyl-[acyl-carrier protein] -> Dodecanoyl-ACP (n-C12:0ACP) + NAD+  (cytosol)
   Genes: WP_014412879.1

20. 3-oxoacyl-[acyl-carrier-protein] synthase (n-C14:0) (3OAS140), EC 2.3.1.86
   Dodecanoyl-ACP (n-C12:0ACP) + H+ + Malonyl-[acyl-carrier protein] -> 3-Oxotetradecanoyl-[acyl-carrier protein] + Acyl carrier protein + CO2  (cytosol)
   Genes: WP_014412299.1 or WP_014412310.1

21. 3-oxoacyl-[acyl-carrier-protein] reductase (n-C14:0) (3OAR140), EC 2.3.1.86
   3-Oxotetradecanoyl-[acyl-carrier protein] + H+ + NADPH <-> (R)-3-Hydroxytetradecanoyl-[acyl-carrier protein] + NADP+  (cytosol)
   Genes: WP_014412055.1 or WP_014412311.1

22. 3-hydroxyacyl-[acyl-carrier-protein] dehydratase (n-C14:0) (3HAD140), EC 4.2.1.59
   (R)-3-Hydroxytetradecanoyl-[acyl-carrier protein] -> H2O + Trans-Tetradec-2-enoyl-[acyl-carrier protein]  (cytosol)
   Genes: WP_014412135.1

23. Enoyl-[acyl-carrier-protein] reductase (NADH) (n-C14:0) (EAR140x), EC 2.3.1.-
   H+ + NADH + Trans-Tetradec-2-enoyl-[acyl-carrier protein] -> Myristoyl-ACP (n-C14:0ACP) + NAD+  (cytosol)
   Genes: WP_014412879.1

24. 3-oxoacyl-[acyl-carrier-protein] synthase (n-C16:0) (3OAS160), EC 2.3.1.86
   H+ + Malonyl-[acyl-carrier protein] + Myristoyl-ACP (n-C14:0ACP) -> 3-Oxohexadecanoyl-[acyl-carrier protein] + Acyl carrier protein + CO2  (cytosol)
   Genes: WP_014412299.1 or WP_014412310.1

25. 3-oxoacyl-[acyl-carrier-protein] reductase (n-C16:0) (3OAR160), EC 2.3.1.86
   3-Oxohexadecanoyl-[acyl-carrier protein] + H+ + NADPH <-> R-3-hydroxypalmitoyl-[acyl-carrier protein] + NADP+  (cytosol)
   Genes: WP_014412055.1 or WP_014412311.1

26. 3-hydroxyacyl-[acyl-carrier-protein] dehydratase (n-C16:0) (3HAD160), EC 4.2.1.59
   R-3-hydroxypalmitoyl-[acyl-carrier protein] -> H2O + Trans-Hexadec-2-enoyl-[acyl-carrier protein]  (cytosol)
   Genes: WP_014412135.1

27. Enoyl-[acyl-carrier-protein] reductase (NADH) (n-C16:0) (EAR160x), EC 1.3.1.9
   H+ + NADH + Trans-Hexadec-2-enoyl-[acyl-carrier protein] -> NAD+ + Palmitoyl-ACP (n-C16:0ACP)  (cytosol)
   Genes: WP_014412879.1

28. 3-oxoacyl-[acyl-carrier-protein] synthase (n-C18:0) (3OAS180), EC 2.3.1.41
   H+ + Malonyl-[acyl-carrier protein] + Palmitoyl-ACP (n-C16:0ACP) -> 3-Oxooctadecanoyl-[acyl-carrier protein] + Acyl carrier protein + CO2  (cytosol)
   Genes: WP_014412299.1 or WP_014412310.1

29. 3-oxoacyl-[acyl-carrier-protein] reductase (n-C18:0) (3OAR180), EC 1.1.1.100
   3-Oxooctadecanoyl-[acyl-carrier protein] + H+ + NADPH <-> (R)-3-Hydroxyoctadecanoyl-[acyl-carrier protein] + NADP+  (cytosol)
   Genes: WP_014412055.1 or WP_014412311.1

30. 3-hydroxyacyl-[acyl-carrier-protein] dehydratase (n-C18:0) (3HAD180), EC 4.2.1.61
   (R)-3-Hydroxyoctadecanoyl-[acyl-carrier protein] -> H2O + Trans-octadec-2-enoyl-[acyl-carrier protein]  (cytosol)
   Genes: WP_014412135.1

31. Enoyl-[acyl-carrier-protein] reductase (NADH) (n-C18:0) (EAR180x), EC 1.3.1.9
   H+ + NADH + Trans-octadec-2-enoyl-[acyl-carrier protein] -> NAD+ + Octadecanoyl-ACP (n-C18:0ACP)  (cytosol)
   Genes: WP_014412879.1

32. Enoyl-[acyl-carrier-protein] reductase (NADPH) (n-C18:0) (EAR180y), EC 1.3.1.10
   H+ + NADPH + Trans-octadec-2-enoyl-[acyl-carrier protein] -> NADP+ + Octadecanoyl-ACP (n-C18:0ACP)  (cytosol)
   Genes: WP_014412879.1

33. Acyl-[acyl-carrier-protein] synthetase (n-C14:0) (AACPS1), EC 6.2.1.20
   Acyl carrier protein + ATP + Tetradecanoate (n-C14:0) -> AMP + Myristoyl-ACP (n-C14:0ACP) + Diphosphate  (cytosol)
   Genes: WP_014412498.1 or (WP_004997429.1 and WP_014412498.1)

34. Acyl-[acyl-carrier-protein] synthetase  (n-C14:1) (AACPS2), EC 6.2.1.20
   Acyl carrier protein + ATP + Tetradecenoate (n-C14:1) -> AMP + Diphosphate + Cis-tetradec-7-enoyl-[acyl-carrier protein] (n-C14:1)  (cytosol)
   Genes: WP_014412498.1 or (WP_004997429.1 and WP_014412498.1)

35. 3-oxoacyl-[acyl-carrier-protein] synthase (n-C16:1) (3OAS161), EC 2.3.1.41
   H+ + Malonyl-[acyl-carrier protein] + Cis-tetradec-7-enoyl-[acyl-carrier protein] (n-C14:1) -> 3-oxo-cis-palm-9-eoyl-[acyl-carrier protein] + Acyl carrier protein + CO2  (cytosol)
   Genes: WP_014412299.1 or WP_014412310.1

36. 3-oxoacyl-[acyl-carrier-protein] reductase (n-C16:1) (3OAR161), EC 1.1.1.100
   3-oxo-cis-palm-9-eoyl-[acyl-carrier protein] + H+ + NADPH -> (R)-3-hydroxy-cis-palm-9-eoyl-[acyl-carrier protein] + NADP+  (cytosol)
   Genes: WP_014412055.1 or WP_014412311.1

37. 3-hydroxyacyl-[acyl-carrier-protein] dehydratase (n-C16:1) (3HAD161), EC 4.2.1.61
   (R)-3-hydroxy-cis-palm-9-eoyl-[acyl-carrier protein] -> H2O + Trans-3-cis-9-palmitoleoyl-[acyl-carrier protein]  (cytosol)
   Genes: WP_014412135.1

38. Enoyl-[acyl-carrier-protein] reductase (NADH) (n-C16:1) (EAR161x), EC 1.3.1.9
   H+ + NADH + Trans-3-cis-9-palmitoleoyl-[acyl-carrier protein] -> Cis-hexadec-9-enoyl-[acyl-carrier protein] (n-C16:1) + NAD+  (cytosol)
   Genes: WP_014412879.1

39. 3-oxoacyl-[acyl-carrier-protein] synthase (n-C18:1) (3OAS181), EC 2.3.1.179
   H+ + Cis-hexadec-9-enoyl-[acyl-carrier protein] (n-C16:1) + Malonyl-[acyl-carrier protein] -> 3-oxo-cis-vacc-11-enoyl-[acyl-carrier protein] + Acyl carrier protein + CO2  (cytosol)
   Genes: WP_014412299.1 or WP_014412310.1

40. 3-oxoacyl-[acyl-carrier-protein] reductase (n-C18:1) (3OAR181), EC 1.1.1.100
   3-oxo-cis-vacc-11-enoyl-[acyl-carrier protein] + H+ + NADPH -> (R)-3-hydroxy-cis-vacc-11-enoyl-[acyl-carrier protein] + NADP+  (cytosol)
   Genes: WP_014412055.1 or WP_014412311.1

41. 3-hydroxyacyl-[acyl-carrier-protein] dehydratase (n-C18:1) (3HAD181), EC 4.2.1.61
   (R)-3-hydroxy-cis-vacc-11-enoyl-[acyl-carrier protein] -> H2O + Trans-3-cis-11-vacceoyl-[acyl-carrier protein]  (cytosol)
   Genes: WP_014412135.1

42. Enoyl-[acyl-carrier-protein] reductase (NADH) (n-C18:1) (EAR181x), EC 1.3.1.9
   H+ + NADH + Trans-3-cis-11-vacceoyl-[acyl-carrier protein] -> NAD+ + Cis-octadec-11-enoyl-[acyl-carrier protein] (n-C18:1)  (cytosol)
   Genes: WP_014412879.1

43. Enoyl-[acyl-carrier-protein] reductase (NADPH) (n-C18:1) (EAR181y), EC 1.3.1.10
   H+ + NADPH + Trans-3-cis-11-vacceoyl-[acyl-carrier protein] -> NADP+ + Cis-octadec-11-enoyl-[acyl-carrier protein] (n-C18:1)  (cytosol)
   Genes: WP_014412879.1

44. Acyl-[acyl-carrier-protein] synthetase  (n-C16:0) (AACPS3), EC 6.2.1.20
   Acyl carrier protein + ATP + Hexadecanoate (n-C16:0) -> AMP + Palmitoyl-ACP (n-C16:0ACP) + Diphosphate  (cytosol)
   Genes: WP_014412498.1 or (WP_004997429.1 and WP_014412498.1)

45. Acyl-[acyl-carrier-protein] synthetase  (n-C16:1) (AACPS4)
   Acyl carrier protein + ATP + Hexadecenoate (n-C16:1) -> AMP + Cis-hexadec-9-enoyl-[acyl-carrier protein] (n-C16:1) + Diphosphate  (cytosol)
   Genes: WP_014412498.1 or (WP_004997429.1 and WP_014412498.1)

46. Acyl-[acyl-carrier-protein] synthetase  (n-C18:1) (AACPS5)
   Acyl carrier protein + ATP + Octadecenoate (n-C18:1) -> AMP + Cis-octadec-11-enoyl-[acyl-carrier protein] (n-C18:1) + Diphosphate  (cytosol)
   Genes: WP_014412498.1 or (WP_004997429.1 and WP_014412498.1)

47. Acyl-[acyl-carrier-protein] synthetase  (n-C18:0) (AACPS6), EC 6.2.1.20
   Acyl carrier protein + ATP + Octadecanoate (n-C18:0) -> AMP + Octadecanoyl-ACP (n-C18:0ACP) + Diphosphate  (cytosol)
   Genes: WP_004997429.1 and WP_014412498.1

48. Acyl-[acyl-carrier-protein] synthetase  (n-C12:0) (AACPS7), EC 6.2.1.
   Acyl carrier protein + ATP + Dodecanoate (n-C12:0) -> AMP + Dodecanoyl-ACP (n-C12:0ACP) + Diphosphate  (cytosol)
   Genes: WP_004997429.1 and WP_014412498.1

49. Acyl-[acyl-carrier-protein] synthetase  (n-C10:0) (AACPS8), EC 6.2.1.20
   Acyl carrier protein + ATP + Decanoate (n-C10:0) -> AMP + Decanoyl-ACP (n-C10:0ACP) + Diphosphate  (cytosol)
   Genes: WP_004997429.1 and WP_014412498.1

50. Fatty-acyl-ACP hydrolase (FA100ACPHi), EC 3.1.2.21
   Decanoyl-ACP (n-C10:0ACP) + H2O -> Acyl carrier protein + Decanoate (n-C10:0) + H+  (cytosol)

51. Acyl-[acyl-carrier-protein] synthetase  (n-C8:0) (AACPS9), EC 6.2.1.
   Acyl carrier protein + ATP + Octanoate (n-C8:0) -> AMP + Octanoyl-ACP (n-C8:0ACP) + Diphosphate  (cytosol)
   Genes: WP_004997429.1 and WP_014412498.1

52. Enoyl-[acyl-carrier-protein] reductase (NADPH) (n-C16:1) (EAR161y), EC 1.3.1.10
   H+ + NADPH + Trans-3-cis-9-palmitoleoyl-[acyl-carrier protein] -> Cis-hexadec-9-enoyl-[acyl-carrier protein] (n-C16:1) + NADP+  (cytosol)
   Genes: WP_014412879.1

53. Enoyl-[acyl-carrier-protein] reductase (NADPH) (n-C16:0) (EAR160y), EC 1.3.1.10
   H+ + NADPH + Trans-Hexadec-2-enoyl-[acyl-carrier protein] -> NADP+ + Palmitoyl-ACP (n-C16:0ACP)  (cytosol)
   Genes: WP_014412879.1

54. Enoyl-[acyl-carrier-protein] reductase (NADPH) (n-C14:0) (EAR140y), EC 2.3.1.86
   H+ + NADPH + Trans-Tetradec-2-enoyl-[acyl-carrier protein] -> Myristoyl-ACP (n-C14:0ACP) + NADP+  (cytosol)
   Genes: WP_014412879.1

55. Enoyl-[acyl-carrier-protein] reductase (NADPH) (n-C12:0) (EAR120y), EC 2.3.1.86
   H+ + NADPH + Trans-Dodec-2-enoyl-[acyl-carrier protein] -> Dodecanoyl-ACP (n-C12:0ACP) + NADP+  (cytosol)
   Genes: WP_014412879.1

56. Enoyl-[acyl-carrier-protein] reductase (NADPH) (n-C10:0) (EAR100y), EC 2.3.1.86
   H+ + NADPH + Trans-Dec-2-enoyl-[acyl-carrier protein] -> Decanoyl-ACP (n-C10:0ACP) + NADP+  (cytosol)
   Genes: WP_014412879.1

57. Trans-2-decenoyl-ACP isomerase (T2DECAI)
   Trans-Dec-2-enoyl-[acyl-carrier protein] <-> Cis-dec-3-enoyl-[acyl-carrier protein] (n-C10:1)  (cytosol)
   Genes: WP_014412135.1

58. 3-oxoacyl-[acyl-carrier-protein] synthase (n-C12:1) (3OAS121), EC 2.3.1.41
   Cis-dec-3-enoyl-[acyl-carrier protein] (n-C10:1) + H+ + Malonyl-[acyl-carrier protein] -> 3-oxo-cis-dodec-5-enoyl-[acyl-carrier protein] + Acyl carrier protein + CO2  (cytosol)
   Genes: WP_014412299.1 or WP_014412310.1

59. 3-oxoacyl-[acyl-carrier-protein] reductase (n-C12:1) (3OAR121), EC 1.1.1.100
   3-oxo-cis-dodec-5-enoyl-[acyl-carrier protein] + H+ + NADPH -> (R)-3-hydroxy-cis-dodec-5-enoyl-[acyl-carrier protein] + NADP+  (cytosol)
   Genes: WP_014412055.1 or WP_014412311.1

60. 3-hydroxyacyl-[acyl-carrier-protein] dehydratase (n-C12:1) (3HAD121), EC 4.2.1.61
   (R)-3-hydroxy-cis-dodec-5-enoyl-[acyl-carrier protein] -> H2O + Trans-3-cis-5-dodecenoyl-[acyl-carrier protein]  (cytosol)
   Genes: WP_014412135.1

61. Enoyl-[acyl-carrier-protein] reductase (NADH) (n-C12:1) (EAR121x), EC 1.3.1.9
   H+ + NADH + Trans-3-cis-5-dodecenoyl-[acyl-carrier protein] -> Cis-dodec-5-enoyl-[acyl-carrier protein] (n-C12:1) + NAD+  (cytosol)
   Genes: WP_014412879.1

62. 3-oxoacyl-[acyl-carrier-protein] synthase (n-C14:1) (3OAS141), EC 2.3.1.41
   Cis-dodec-5-enoyl-[acyl-carrier protein] (n-C12:1) + H+ + Malonyl-[acyl-carrier protein] -> 3-oxo-cis-myristol-7-eoyl-[acyl-carrier protein] + Acyl carrier protein + CO2  (cytosol)
   Genes: WP_014412299.1 or WP_014412310.1

63. 3-oxoacyl-[acyl-carrier-protein] reductase (n-C14:1) (3OAR141), EC 1.1.1.100
   3-oxo-cis-myristol-7-eoyl-[acyl-carrier protein] + H+ + NADPH -> (R)-3-hydroxy-cis-myristol-7-eoyl-[acyl-carrier protein] + NADP+  (cytosol)
   Genes: WP_014412055.1 or WP_014412311.1

64. 3-hydroxyacyl-[acyl-carrier-protein] dehydratase (n-C14:1) (3HAD141), EC 4.2.1.61
   (R)-3-hydroxy-cis-myristol-7-eoyl-[acyl-carrier protein] -> H2O + Trans-3-cis-7-myristoleoyl-[acyl-carrier protein]  (cytosol)
   Genes: WP_014412135.1

65. Enoyl-[acyl-carrier-protein] reductase (NADH) (n-C14:1) (EAR141x), EC 1.3.1.9
   H+ + NADH + Trans-3-cis-7-myristoleoyl-[acyl-carrier protein] -> NAD+ + Cis-tetradec-7-enoyl-[acyl-carrier protein] (n-C14:1)  (cytosol)
   Genes: WP_014412879.1

66. Enoyl-[acyl-carrier-protein] reductase (NADPH) (n-C14:1) (EAR141y), EC 1.3.1.10
   H+ + NADPH + Trans-3-cis-7-myristoleoyl-[acyl-carrier protein] -> NADP+ + Cis-tetradec-7-enoyl-[acyl-carrier protein] (n-C14:1)  (cytosol)
   Genes: WP_014412879.1

67. Enoyl-[acyl-carrier-protein] reductase (NADPH) (n-C12:1) (EAR121y), EC 1.3.1.10
   H+ + NADPH + Trans-3-cis-5-dodecenoyl-[acyl-carrier protein] -> Cis-dodec-5-enoyl-[acyl-carrier protein] (n-C12:1) + NADP+  (cytosol)
   Genes: WP_014412879.1

68. Enoyl-[acyl-carrier-protein] reductase (NADPH) (n-C8:0) (EAR80y), EC 2.3.1.86
   H+ + NADPH + Trans-Oct-2-enoyl-[acyl-carrier protein] -> NADP+ + Octanoyl-ACP (n-C8:0ACP)  (cytosol)
   Genes: WP_014412879.1

69. Enoyl-[acyl-carrier-protein] reductase (NADPH) (n-C6:0) (EAR60y), EC 2.3.1.86
   H+ + NADPH + Trans-Hex-2-enoyl-[acyl-carrier protein] -> Hexanoyl-ACP (n-C6:0ACP) + NADP+  (cytosol)
   Genes: WP_014412879.1

70. Enoyl-[acyl-carrier-protein] reductase (NADPH) (n-C4:0) (EAR40y), EC 2.3.1.86
   But-2-enoyl-[acyl-carrier protein] + H+ + NADPH -> Butyryl-ACP (n-C4:0ACP) + NADP+  (cytosol)
   Genes: WP_014412879.1

71. D-alanine-D-alanine ligase (reversible) (ALAALAr), EC 6.3.2.4
   2 D-Alanine + ATP <-> ADP + D-Alanyl-D-alanine + H+ + Phosphate  (cytosol)
   Genes: WP_014413025.1

72. UDP-N-acetylmuramoyl-L-alanyl-D-glutamyl-meso-2,6-diaminopimeloyl-D-alanyl-D-alanine synthetase (UGMDDS), EC 6.3.2.10
   D-Alanyl-D-alanine + ATP + UDP-N-acetylmuramoyl-L-alanyl-D-gamma-glutamyl-meso-2,6-diaminopimelate -> ADP + H+ + Phosphate + UDP-N-acetylmuramoyl-L-alanyl-D-glutamyl-meso-2,6-diaminopimeloyl-D-alanyl-D-alanine  (cytosol)
   Genes: WP_014412536.1

73. Phospho-N-acetylmuramoyl-pentapeptide-transferase (meso-2,6-diaminopimelate) (PAPPT3), EC 2.7.8.13
   Undecaprenyl phosphate + UDP-N-acetylmuramoyl-L-alanyl-D-glutamyl-meso-2,6-diaminopimeloyl-D-alanyl-D-alanine -> Undecaprenyl-diphospho-N-acetylmuramoyl-L-alanyl-D-glutamyl-meso-2,6-diaminopimeloyl-D-alanyl-D-alanine + UMP  (cytosol)
   Genes: WP_014412537.1

74. UDP-N-acetylglucosamine-N-acetylmuramyl-(pentapeptide)pyrophosphoryl-undecaprenol N-acetylglucosamine transferase (UAGPT3), EC 2.4.1.227
   UDP-N-acetyl-D-glucosamine + Undecaprenyl-diphospho-N-acetylmuramoyl-L-alanyl-D-glutamyl-meso-2,6-diaminopimeloyl-D-alanyl-D-alanine -> H+ + Undecaprenyl-diphospho-N-acetylmuramoyl-(N-acetylglucosamine)-L-ala-D-glu-meso-2,6-diaminopimeloyl-D-ala-D-ala + UDP  (cytosol)
   Genes: WP_014412817.1

75. Fatty-acid-CoA thioesterase (tetradecanoate) (FACOAE140), EC 3.1.2.2
   H2O + Tetradecanoyl-CoA (n-C14:0CoA) -> CoA + H+ + Tetradecanoate (n-C14:0)  (cytosol)

76. Fatty-acid-CoA thioesterase (octanoate) (FACOAE80)
   H2O + Octanoyl-CoA (n-C8:0CoA) -> CoA + H+ + Octanoate (n-C8:0)  (cytosol)

77. Fatty-acid-CoA ligase (dodecanoate transport via vectoral Co-A coupling) (FACOAL120t2pp)
   ATP [cytosol] + CoA [cytosol] + Dodecanoate (n-C12:0) [periplasm] + H+ [periplasm] -> AMP [cytosol] + Dodecanoyl-CoA (n-C12:0CoA) [cytosol] + H+ [cytosol] + Diphosphate [cytosol]

78. Fatty-acid-CoA ligase (tetradecenoate transport via vectoral Co-A coupling) (FACOAL141t2pp)
   ATP [cytosol] + CoA [cytosol] + H+ [periplasm] + Tetradecenoate (n-C14:1) [periplasm] -> AMP [cytosol] + H+ [cytosol] + Diphosphate [cytosol] + Tetradecenoyl-CoA (n-C14:1CoA) [cytosol]

79. Fatty-acid-CoA thioesterase (tetradecenoate) (FACOAE141)
   H2O + Tetradecenoyl-CoA (n-C14:1CoA) -> CoA + H+ + Tetradecenoate (n-C14:1)  (cytosol)

80. Fatty-acid-CoA ligase (hexadecanoate transport via vectoral Co-A coupling) (FACOAL160t2pp)
   ATP [cytosol] + CoA [cytosol] + H+ [periplasm] + Hexadecanoate (n-C16:0) [periplasm] -> AMP [cytosol] + H+ [cytosol] + Palmitoyl-CoA (n-C16:0CoA) [cytosol] + Diphosphate [cytosol]

81. Fatty-acid-CoA ligase (hexadecenoate transport via vectoral Co-A coupling) (FACOAL161t2pp)
   ATP [cytosol] + CoA [cytosol] + H+ [periplasm] + Hexadecenoate (n-C16:1) [periplasm] -> AMP [cytosol] + H+ [cytosol] + Hexadecenoyl-CoA (n-C16:1CoA) [cytosol] + Diphosphate [cytosol]

82. Fatty-acid-CoA thioesterase (hexadecenoate) (FACOAE161)
   H2O + Hexadecenoyl-CoA (n-C16:1CoA) -> CoA + H+ + Hexadecenoate (n-C16:1)  (cytosol)

83. Alpha-D-glucose cytidylyltransferase (G1PCTYT), EC 2.7.7.33
   CTP + D-Glucose 1-phosphate + H+ <-> Diphosphate + CDP-glucose  (cytosol)

84. CDP glucose 4 6 dehydratase (CDPGLC46DH), EC 4.2.1.45
   CDP-glucose -> H2O + CDP-4-dehydro-6-deoxy-D-glucose  (cytosol)

85. CDP 4 dehydro 6 deoxyglucose reductase (CDP4D6DGLCRx)
   H+ + NADH + CDP-4-dehydro-6-deoxy-D-glucose -> H2O + NAD+ + CDP-4-dehydro-3-6-dideoxy-D-glucose  (cytosol)

86. CDP abequose synthase (CDPABEQS)
   H+ + NADH + CDP-4-dehydro-3-6-dideoxy-D-glucose -> NAD+ + CDP-abequose  (cytosol)

87. Glucose-1-phosphate thymidylyltransferase (G1PTT), EC 2.7.7.24
   DTTP + D-Glucose 1-phosphate + H+ -> DTDPglucose + Diphosphate  (cytosol)
   Genes: WP_014412138.1

88. DTDPglucose 4,6-dehydratase (TDPGDH), EC 4.2.1.46
   DTDPglucose -> DTDP-4-dehydro-6-deoxy-D-glucose + H2O  (cytosol)
   Genes: WP_014412139.1 or WP_014412912.1

89. DTDP-4-dehydrorhamnose 3,5-epimerase (TDPDRE), EC 5.1.3.13
   DTDP-4-dehydro-6-deoxy-D-glucose -> DTDP-4-dehydro-6-deoxy-L-mannose  (cytosol)

90. DTDP-4-dehydrorhamnose reductase (TDPDRR), EC 1.1.1.133
   DTDP-4-dehydro-6-deoxy-L-mannose + H+ + NADPH -> DTDP-L-rhamnose + NADP+  (cytosol)
   Genes: WP_014412913.1

91. UTP-glucose-1-phosphate uridylyltransferase (irreversible) (GALUi), EC 2.7.7.9
   D-Glucose 1-phosphate + H+ + UTP -> Diphosphate + UDPglucose  (cytosol)

92. UDPglucose 6-dehydrogenase (UDPGD), EC 1.1.1.22
   H2O + 2 NAD+ + UDPglucose -> 3 H+ + 2 NADH + UDP-D-glucuronate  (cytosol)
   Genes: WP_014412289.1

93. Glutamate racemase (GLUR), EC 5.1.1.3
   D-Glutamate <-> L-Glutamate  (cytosol)

94. Mannose-1-phosphate guanylyltransferase (GDP) (MAN1PT2), EC 2.7.7.22
   GDP + H+ + D-Mannose 1-phosphate -> GDP-D-mannose + Phosphate  (cytosol)
   Genes: WP_081482407.1

95. Murein D,D-carboxypeptidase (murein5px4p) (periplasm) (MDDCP1ex), EC 3.4.16.4
   H2O + Two disacharide linked murein units, pentapeptide crosslinked tetrapeptide (A2pm->D-ala) (middle of chain) -> D-Alanine + Two disacharide linked murein units, tetrapeptide corsslinked tetrapeptide (A2pm->D-ala) (middle of chain)  (extracellular space)
   Genes: WP_025999553.1

96. Murein D,D-carboxypeptidase (murein5px4px4p) (periplasm) (MDDCP2ex), EC 3.4.16.4
   H2O + Three disacharide linked murein units (pentapeptide crosslinked tetrapeptide (A2pm->D-ala) tetrapeptide corsslinked tetrapeptide (A2pm->D-ala)) (middle of chain) -> D-Alanine + Three disacharide linked murein units (tetrapeptide crosslinked tetrapeptide (A2pm->D-ala) & tetrapeptide corsslinked tetrapeptide (A2pm->D-ala)) (middle of chain)  (extracellular space)
   Genes: WP_025999553.1

97. Murein D,D-carboxypeptidase (murein5p5p) (periplasm) (MDDCP3ex), EC 3.4.16.4
   H2O + Two linked disacharide pentapeptide murein units (uncrosslinked, middle of chain) -> D-Alanine + Two linked disacharide pentapeptide and tetrapeptide murein units (uncrosslinked, middle of chain)  (extracellular space)
   Genes: WP_025999553.1

98. Murein D,D-carboxypeptidase (murein5p4p) (periplasm) (MDDCP4ex), EC 3.4.16.4
   H2O + Two linked disacharide pentapeptide and tetrapeptide murein units (uncrosslinked, middle of chain) -> D-Alanine + Two linked disacharide tetrapeptide murein units (uncrosslinked, middle of chain)  (extracellular space)
   Genes: WP_025999553.1

99. Murein D,D-carboxypeptidase (murein5p3p) (periplasm) (MDDCP5ex), EC 3.4.16.4
   H2O + Two linked disacharide pentapeptide and tripeptide murein units (uncrosslinked, middle of chain) -> D-Alanine + Two linked disacharide tetrapeptide and tripeptide murein units (uncrosslinked, middle of chain)  (extracellular space)
   Genes: WP_025999553.1

100. O-antigen Acetyl-Transferase (OACT)
   Acetyl-CoA + Undecaprenyl diphosphate galactose-rhamnose-mannose-abequose -> CoA + Undecaprenyl diphosphate galactose-rhamnose-mannose-abequose-acetyl  (cytosol)

101. Phospholipase A (phosphatidylglycerol) (PLIPA1)
   H2O + 0.02 Phosphatidylglycerol (Ecoli) -> H+ + 0.36 Hexadecanoate (n-C16:0) + 0.07 Hexadecenoate (n-C16:1) + 0.5 Octadecenoate (n-C18:1) + 0.02 Tetradecanoate (n-C14:0) + 0.05 Tetradecenoate (n-C14:1) + 0.02 Acyl-glycerophosphoglycerol (E.coli)  (cytosol)

102. Lysophospholipase L (acyl-glycerophosphoglycerol) (LPLIPA1)
   H2O + 0.02 Acyl-glycerophosphoglycerol (E.coli) -> Glycerophosphoglycerol + H+ + 0.36 Hexadecanoate (n-C16:0) + 0.07 Hexadecenoate (n-C16:1) + 0.5 Octadecenoate (n-C18:1) + 0.02 Tetradecanoate (n-C14:0) + 0.05 Tetradecenoate (n-C14:1)  (cytosol)

103. UDP-N-acetylglucosamine diphosphorylase (UAGDP), EC 2.7.7.23
   N-Acetyl-D-glucosamine 1-phosphate + H+ + UTP -> Diphosphate + UDP-N-acetyl-D-glucosamine  (cytosol)
   Genes: WP_014412687.1

104. UDP-N-acetylglucosamine 1-carboxyvinyltransferase (UAGCVT), EC 2.5.1.7
   Phosphoenolpyruvate + UDP-N-acetyl-D-glucosamine -> Phosphate + UDP-N-acetyl-3-O-(1-carboxyvinyl)-D-glucosamine  (cytosol)
   Genes: WP_014412561.1

105. UDP-N-acetylenolpyruvoylglucosamine reductase (UAPGR), EC 1.3.1.98
   H+ + NADPH + UDP-N-acetyl-3-O-(1-carboxyvinyl)-D-glucosamine -> NADP+ + UDP-N-acetylmuramate  (cytosol)
   Genes: WP_014413026.1

106. UDP-N-acetylmuramoyl-L-alanine synthetase (UAMAS), EC 6.3.2.8
   L-Alanine + ATP + UDP-N-acetylmuramate -> ADP + H+ + Phosphate + UDP-N-acetylmuramoyl-L-alanine  (cytosol)
   Genes: WP_014413027.1

107. UDP-N-acetylmuramoyl-L-alanyl-D-glutamate synthetase (UAMAGS), EC 6.3.2.9
   ATP + D-Glutamate + UDP-N-acetylmuramoyl-L-alanine -> ADP + H+ + Phosphate + UDP-N-acetylmuramoyl-L-alanyl-D-glutamate  (cytosol)
   Genes: WP_014412819.1

108. UDP-N-acetylmuramoyl-L-alanyl-D-glutamyl-meso-2,6-diaminopimelate synthetase (UAAGDS), EC 6.3.2.13
   Meso-2,6-Diaminoheptanedioate + ATP + UDP-N-acetylmuramoyl-L-alanyl-D-glutamate -> ADP + H+ + Phosphate + UDP-N-acetylmuramoyl-L-alanyl-D-gamma-glutamyl-meso-2,6-diaminopimelate  (cytosol)
   Genes: WP_014412535.1

109. Undecaprenyl-diphosphatase (UDCPDP)
   H2O + Undecaprenyl diphosphate -> H+ + Phosphate + Undecaprenyl phosphate  (cytosol)

Genes: WP_014412135.1, WP_014412055.1, WP_014412311.1, WP_014412299.1, WP_014412310.1, WP_014412498.1, WP_004997429.1, WP_014413025.1, WP_014412879.1, WP_014412138.1, WP_081482407.1, WP_025999553.1, WP_014412537.1, WP_014412913.1, WP_014412139.1, WP_014412912.1, WP_014412535.1, WP_014412561.1, WP_014412687.1, WP_014412817.1, WP_014412819.1, WP_014413027.1, WP_014413026.1, WP_014412289.1, WP_014412536.1